A KEGG organism pathway
Organism: Chitinibacter mangrovi (Prokaryotes > Bacteria > Betaproteobacteria > Chitinibacter)
Genes are placed on KEGG's reference pathway by orthology. The organism may not use every step.
Only part of this genome's gene assignments is listed here.

Reaction sequence 1 (genes listed for only part of it)
1. Acetyl-CoA + Oxaloacetate <=> Citrate. Citrate + CoA <=> Acetyl-CoA + H2O + Oxaloacetate (R00351, EC 2.3.3.1). Catalysed by citrate synthase: gltA (ABHF33_02040).
2. Citrate <=> cis-Aconitate. Citrate <=> cis-Aconitate + H2O (R01325, EC 4.2.1.3). Catalysed by aconitate hydratase 2 / 2-methylisocitrate dehydratase: acnB (ABHF33_16705).
3. cis-Aconitate <=> Isocitrate. Isocitrate <=> cis-Aconitate + H2O (R01900, EC 4.2.1.3). Catalysed by aconitate hydratase 2 / 2-methylisocitrate dehydratase: acnB.
4. Isocitrate => Glyoxylate. Isocitrate <=> Succinate + Glyoxylate (R00479, EC 4.1.3.1). Catalysed by isocitrate/methylisocitrate lyase: aceA (ABHF33_03440).
5. Acetyl-CoA + Glyoxylate <=> (S)-Malate. (S)-Malate + CoA <=> Acetyl-CoA + H2O + Glyoxylate (R00472, EC 2.3.3.9). Catalysed by malate synthase: aceB (ABHF33_03445).
6. (S)-Malate <=> Oxaloacetate. Reaction R00342.

Further reactions
* Glycine => L-Serine. 5,10-Methylenetetrahydrofolate + Glycine + H2O <=> Tetrahydrofolate + L-Serine (R00945, EC 2.1.2.1). Catalysed by glycine hydroxymethyltransferase: glyA (ABHF33_16505).
* Hydroxypyruvate => D-Glycerate. D-Glycerate + NAD+ <=> Hydroxypyruvate + NADH + H+ (R01388, EC 1.1.1.29). Catalysed by glycerate dehydrogenase: ABHF33_13885.
* Glycine => Ammonia. Glycine + Tetrahydrofolate + NAD+ <=> 5,10-Methylenetetrahydrofolate + Ammonia + CO2 + NADH + H+ (R01221, EC 1.4.1.27). Catalysed by glycine cleavage system P protein (glycine dehydrogenase): gcvP (ABHF33_02245); dihydrolipoyl dehydrogenase: lpdA (ABHF33_02025), lpdA (ABHF33_11625); glycine cleavage system T protein (aminomethyltransferase): gcvT (ABHF33_02255); glycine cleavage system H protein: gcvH (ABHF33_02250).
* Glycolate <=> Glyoxylate. Glycolate + NAD+ <=> Glyoxylate + NADH + H+ (R00717, EC 1.1.1.29). Catalysed by glycerate dehydrogenase: ABHF33_13885.
* L-Glutamate => L-Glutamine. ATP + L-Glutamate + Ammonia <=> ADP + Orthophosphate + L-Glutamine (R00253, EC 6.3.1.2). Catalysed by glutamine synthetase: glnA (ABHF33_00275).
* D-Glycerate => 2-Phospho-D-glycerate. D-Glycerate + ATP <=> 2-Phospho-D-glycerate + ADP (R08572, EC 2.7.1.165). Catalysed by glycerate 2-kinase: ABHF33_09255.
* Acetate => Acetyl-CoA. ATP + Acetate + CoA <=> AMP + Diphosphate + Acetyl-CoA (R00235, EC 6.2.1.1). Catalysed by acetyl-CoA synthetase: acs (ABHF33_11400).
* 4-Hydroxy-2-oxoglutarate <=> Pyruvate + Glyoxylate (R00470, EC 4.1.3.42). Catalysed by 2-dehydro-3-deoxyphosphogluconate aldolase / (4S)-4-hydroxy-2-oxoglutarate aldolase: eda (ABHF33_11665).
* N-Formylderivatives => Formate. 10-Formyltetrahydrofolate + H2O <=> Formate + Tetrahydrofolate (R00944, EC 3.5.1.10). Catalysed by formyltetrahydrofolate deformylase: purU (ABHF33_13580).

Name of this pathway: Glyoxylate and dicarboxylate metabolism - Chitinibacter mangrovi
KEGG pathway cmav00630
Class: Metabolism > Carbohydrate metabolism

Modules complete in this genome
* Glyoxylate cycle (M00012)
* Glycine cleavage system (M00621)
